# Retinol metabolism - Zalophus californianus (California sea lion)
KEGG pathway zca00830
Organism: Zalophus californianus (California sea lion) (Eukaryotes > Animals > Mammals > Carnivora)
Derived from the reference map by orthology, which does not show that the pathway is active here.
Class: Metabolism > Metabolism of cofactors and vitamins

[Reactions]
* beta-Carotene => Retinal. beta-Carotene + Oxygen <=> 2 Retinal (R00032, EC 1.13.11.63). Catalysed by beta-carotene 15,15'-dioxygenase: BCO1 (113935462).
* Retinal => Retinoate. Retinal + NAD+ + H2O <=> Retinoate + NADH + H+ (R02123, EC 1.2.1.36). Catalysed by retinal dehydrogenase: ALDH1A2 (113908854), ALDH1A3 (113909117), ALDH1A1 (113934932).
* Retinoate => all-trans-Retinoyl-beta-glucuronide. Retinoate + UDP-glucuronate <=> all-trans-Retinoyl-beta-glucuronide + UDP (R02902, EC 2.4.1.17). Catalysed by glucuronosyltransferase: 113919635, 113920854, UGT2B4 (113925842), 113925968.
* Retinoate => all-trans-18-Hydroxyretinoic acid. Retinoate + [Reduced NADPH---hemoprotein reductase] + Oxygen <=> all-trans-18-Hydroxyretinoic acid + [Oxidized NADPH---hemoprotein reductase] + H2O (R08390, EC 1.14.14.1, 1.14.14.-). Catalysed by cytochrome P450 family 1 subfamily A1: 113910089; cytochrome P450 family 2 subfamily A: 113908484, 113936362; cytochrome P450 family 2 subfamily B: 113936245, 113936360; cytochrome P450 family 2 subfamily C: 113919561, 113923367, 113923499; cytochrome P450 family 3 subfamily A: 113932025, 113932071, 118355995, 118355996; long-chain fatty acid omega-monooxygenase: 113926815, 113926818; cytochrome P450 family 26 subfamily A: 113923322; cytochrome P450 family 26 subfamily B: 113937952; cytochrome P450 family 26 subfamily C: 113923341.
* Retinoate => all-trans-5,6-Epoxyretinoic acid. Retinoate + NADPH + H+ + Oxygen <=> all-trans-5,6-Epoxyretinoic acid + NADP+ + H2O (R08391, EC 1.14.14.1). Catalysed by cytochrome P450 family 2 subfamily A: 113908484, 113936362; cytochrome P450 family 2 subfamily B: 113936245, 113936360; cytochrome P450 family 2 subfamily S1: 113936358; cytochrome P450 family 3 subfamily A: 113932025, 113932071, 118355995, 118355996.
* Retinoate => all-trans-4-Hydroxyretinoic acid. Retinoate + [Reduced NADPH---hemoprotein reductase] + Oxygen <=> all-trans-4-Hydroxyretinoic acid + [Oxidized NADPH---hemoprotein reductase] + H2O (R08392, EC 1.14.14.1, 1.14.14.-). Catalysed by cytochrome P450 family 1 subfamily A1: 113910089; cytochrome P450 family 1 subfamily A2: 113910367; cytochrome P450 family 2 subfamily A: 113908484, 113936362; cytochrome P450 family 2 subfamily B: 113936245, 113936360; cytochrome P450 family 2 subfamily C: 113919561, 113923367, 113923499; cytochrome P450 family 2 subfamily S1: 113936358; cytochrome P450 family 2 subfamily W1: 113932037; cytochrome P450 family 3 subfamily A: 113932025, 113932071, 118355995, 118355996; cytochrome P450 family 26 subfamily A: 113923322; cytochrome P450 family 26 subfamily B: 113937952; cytochrome P450 family 26 subfamily C: 113923341.
* Retinal => Retinoate. Retinal + Oxygen + H2O <=> Retinoate + Hydrogen peroxide (R02125, EC 1.2.3.1). Catalysed by aldehyde oxidase: AOX1 (113919830), 113919964, 113920864.
* 11-cis-Retinal <=> 11-cis-Retinol. 11-cis-Retinol + NAD+ <=> 11-cis-Retinal + NADH + H+ (R03048, EC 1.1.1.315, 1.1.1.-). Catalysed by 11-cis-retinol dehydrogenase / 3alpha-hydroxysteroid dehydrogenase: RDH5 (113922945); retinol dehydrogenase 10: RDH10 (113928663).
* 11-cis-Retinol => 11-cis-Retinyl palmitate. Palmitoyl-CoA + 11-cis-Retinol <=> CoA + 11-cis-Retinyl palmitate (R08381, EC 2.3.1.76). Catalysed by diacylglycerol O-acyltransferase 1: DGAT1 (113926178).
* 11-cis-Retinol => 11-cis-Retinyl palmitate. Palmitoylphosphatidylcholine + 11-cis-Retinol <=> 11-cis-Retinyl palmitate + 2-Acyl-sn-glycero-3-phosphocholine (R08389, EC 2.3.1.135). Catalysed by phosphatidylcholine-retinol O-acyltransferase: LRAT (113924803).
* 11-cis-Retinal <=> 11-cis-Retinol. 11-cis-Retinol + NADP+ <=> 11-cis-Retinal + NADPH + H+ (R08380, EC 1.1.1.-). Catalysed by retinol dehydrogenase 10: RDH10; retinol dehydrogenase 11: RDH11 (113908715).
* 9-cis-Retinol <=> 9-cis-Retinal. 9-cis-Retinol + NAD+ <=> 9-cis-Retinal + NADH + H+ (R08382, EC 1.1.1.315). Catalysed by 11-cis-retinol dehydrogenase / 3alpha-hydroxysteroid dehydrogenase: RDH5.
* 9-cis-Retinal => 9-cis-Retinoic acid. 9-cis-Retinal + Oxygen + H2O <=> 9-cis-Retinoic acid + Hydrogen peroxide (R08384, EC 1.2.3.1). Catalysed by aldehyde oxidase: AOX1, 113919964, 113920864.
* 9-cis-Retinal => 9-cis-Retinoic acid. 9-cis-Retinal + NAD+ + H2O <=> 9-cis-Retinoic acid + NADH + H+ (R08385, EC 1.2.1.36). Catalysed by retinal dehydrogenase: ALDH1A2, ALDH1A3, ALDH1A1.
* 9-cis-Retinol <=> 9-cis-Retinal. 9-cis-Retinol + NADP+ <=> 9-cis-Retinal + NADPH + H+ (R08383, EC 1.1.1.-). Catalysed by dehydrogenase/reductase SDR family member 4: 113910299; retinol dehydrogenase 11: RDH11; retinol dehydrogenase 12: RDH12 (113909768).
* Retinol <=> Retinal. Retinol + NAD+ <=> Retinal + NADH + H+ (R02124, EC 1.1.1.1, 1.1.1.105). Catalysed by S-(hydroxymethyl)glutathione dehydrogenase / alcohol dehydrogenase: ADH5 (113925219); retinol dehydrogenase / 3alpha-hydroxysteroid dehydrogenase: DHRS9 (113920031); retinol dehydrogenase 16: RDH16 (113922481); 17beta-estradiol 17-dehydrogenase / all-trans-retinol dehydrogenase (NAD+) / 3alpha(17beta)-hydroxysteroid dehydrogenase (NAD+): HSD17B6 (113921488); alcohol dehydrogenase 1/7: ADH1B (113925983); alcohol dehydrogenase 6: 113924883; alcohol dehydrogenase 4: 113925220; all-trans-retinol dehydrogenase (NAD+): SDR16C5 (113937633); dehydrogenase/reductase SDR family member 7C: DHRS7C (113939867).
* Retinol => Retinyl ester. Acyl-CoA + Retinol <=> CoA + Retinyl ester (R02366, EC 2.3.1.76). Catalysed by diacylglycerol O-acyltransferase 1: DGAT1; diacylglycerol O-acyltransferase 2-like protein 4: AWAT2 (113931496).
* Retinyl ester => Retinol. Retinyl palmitate + H2O <=> Retinol + Hexadecanoic acid (R02368, EC 3.1.1.-). Catalysed by patatin-like phospholipase domain-containing protein 4: PNPLA4 (113930672).
* Retinol <=> Retinyl palmitate. Palmitoyl-CoA + Retinol <=> CoA + Retinyl palmitate (R02367, EC 2.3.1.76). Catalysed by diacylglycerol O-acyltransferase 1: DGAT1; diacylglycerol O-acyltransferase 2-like protein 4: AWAT2.
* Retinol => all-trans-13,14-Dihydroretinol. all-trans-13,14-Dihydroretinol + Acceptor <=> Retinol + Reduced acceptor (R07163, EC 1.3.99.23). Catalysed by all-trans-retinol 13,14-reductase: RETSAT (113938408).
* Retinol <=> Retinal. Retinol + NADP+ <=> Retinal + NADPH + H+ (R08379, EC 1.1.1.300, 1.1.1.-). Catalysed by short-chain dehydrogenase/reductase 3: DHRS3 (113933963); dehydrogenase/reductase SDR family member 4: 113910299; retinol dehydrogenase 8: RDH8 (113916196); retinol dehydrogenase 10: RDH10; retinol dehydrogenase 11: RDH11; retinol dehydrogenase 12: RDH12; retinol dehydrogenase 13: RDH13 (113935847).
* Retinol => Retinyl ester. Phosphatidylcholine + Retinol <=> 2-Acyl-sn-glycero-3-phosphocholine + Retinyl ester (R08387, EC 2.3.1.135). Catalysed by phosphatidylcholine-retinol O-acyltransferase: LRAT.
* Retinyl ester => 11-cis-Retinol. Retinyl ester + H2O <=> 11-cis-Retinol + Fatty acid (R08388, EC 3.1.1.64). Catalysed by retinoid isomerohydrolase / lutein isomerase: RPE65 (113916106).
* Retinol => all-trans-3,4-Didehydroretinol. Retinol + 2 Reduced adrenal ferredoxin + 2 H+ + Oxygen <=> all-trans-3,4-Didehydroretinol + 2 Oxidized adrenal ferredoxin + 2 H2O (R11952, EC 1.14.19.53). Catalysed by all-trans-retinol 3,4-desaturase: 113919425.
